Tetrahydrofolate interconversion in Porphyromonas gingivalis ATCC 33277

Class: One-carbon metabolism. Proteins placed by automatic annotation (unreviewed entries).

Member: formate--tetrahydrofolate ligase (EC 6.3.4.3). Genes: fhs (PGN_1111, B2RJT5)
  (6S)-5,6,7,8-tetrahydrofolate + formate + ATP = (6R)-10-formyltetrahydrofolate + ADP + phosphate [RHEA:20221]
Member: methenyltetrahydrofolate cyclohydrolase (EC 3.5.4.9); methylenetetrahydrofolate dehydrogenase (NADP(+)) (EC 1.5.1.5). Genes: folD (PGN_1206, B2RK30)
  (6R)-5,10-methenyltetrahydrofolate + H2O = (6R)-10-formyltetrahydrofolate + H(+) [RHEA:23700]
  (6R)-5,10-methylene-5,6,7,8-tetrahydrofolate + NADP(+) = (6R)-5,10-methenyltetrahydrofolate + NADPH [RHEA:22812]
